Organism: Liquorilactobacillus satsumensis DSM 16230 = JCM 12392. Proteins placed by automatic annotation (unreviewed entries).

Sub-pathway: CTP from cytidine
Step 1 of 3: uridine/cytidine kinase (EC 2.7.1.48). Genes: udk (FD50_GL000986, A0A0R1V802)
  uridine + ATP = UMP + ADP + H(+) [RHEA:16825]
  cytidine + ATP = CMP + ADP + H(+) [RHEA:24674]

Pathway: CTP biosynthesis via salvage pathway (pyrimidine metabolism) in Liquorilactobacillus satsumensis DSM 16230 = JCM 12392.
